MapMan bin: Protein biosynthesis > mRNA quality control > Exon Junction complex (EJC) > peripheral components > component PININ
Species: Elaeis guineensis
Database: MapMan bin assignment (PLAZA 5.0)
Identifier: 17.3.1.2.5
Parent bin: Protein biosynthesis > mRNA quality control > Exon Junction complex (EJC) > peripheral components

Genes assigned to this bin (3):
- p5.00_sc00001_p0854
- p5.00_sc11718_p0001
- p5.00_sc00031_p0126
